L-methionine biosynthesis via salvage pathway in Thermoactinomyces intermedius

Class: Amino-acid biosynthesis. Proteins placed by automatic annotation (unreviewed entries).

Sub-pathway: S-methyl-5-thio-alpha-D-ribose 1-phosphate from S-methyl-5'-thioadenosine (hydrolase route)
Step 2 of 2: S-methyl-5-thioribose kinase (EC 2.7.1.100). Genes: mtnK (I8U20_10945, A0A8I1AH26)
  5-(methylsulfanyl)-D-ribose + ATP = 5-(methylsulfanyl)-alpha-D-ribose 1-phosphate + ADP + H(+) [RHEA:22312]

Sub-pathway: L-methionine from S-methyl-5-thio-alpha-D-ribose 1-phosphate
Step 1 of 6: S-methyl-5-thioribose-1-phosphate isomerase (EC 5.3.1.23). Genes: mtnA (I8U20_10940, A0A8I1A550)
  5-(methylsulfanyl)-alpha-D-ribose 1-phosphate = 5-(methylsulfanyl)-D-ribulose 1-phosphate [RHEA:19989]
Step 2 of 6: methylthioribulose 1-phosphate dehydratase (EC 4.2.1.109). Genes: mtnB (I8U20_10955, A0A8I1AA88)
  5-(methylsulfanyl)-D-ribulose 1-phosphate = 5-methylsulfanyl-2,3-dioxopentyl phosphate + H2O [RHEA:15549]
Step 4 of 6: 2-hydroxy-3-keto-5-methylthiopentenyl-1-phosphate phosphatase (EC 3.1.3.87). Genes: mtnX (I8U20_10960, A0A8I1AAT2)
  2-hydroxy-5-methylsulfanyl-3-oxopent-1-enyl phosphate + H2O = 1,2-dihydroxy-5-(methylsulfanyl)pent-1-en-3-one + phosphate [RHEA:14481]
Step 5 of 6: acireductone dioxygenase (Ni(2+)-requiring) (EC 1.13.11.53); acireductone dioxygenase (Fe(2+)-requiring) (EC 1.13.11.54). Genes: mtnD (I8U20_10950, A0A8I1A6S2)
  1,2-dihydroxy-5-(methylsulfanyl)pent-1-en-3-one + O2 = 3-(methylsulfanyl)propanoate + CO + formate + 2 H(+) [RHEA:14161]
  1,2-dihydroxy-5-(methylsulfanyl)pent-1-en-3-one + O2 = 4-methylsulfanyl-2-oxobutanoate + formate + 2 H(+) [RHEA:24504]

Not placed at a step:
Other members. Genes: I8U20_00450 (A0A8I1A6U4)
